Amino sugar and nucleotide sugar metabolism in Theileria parva strain Muguga
Subsystem of Path2Models BMID000000140504, a genome-scale metabolic model of Theileria parva strain Muguga. It holds 15 reactions and 8 genes.
The model assigns no subsystems; reactions are grouped by the KEGG pathway of their KEGG reaction, so a group may be only a fragment of its pathway. Arrows are two-way because the pipeline did not curate directions.

- N-acetyl-D-glucosamine 6-phosphate <-> N-acetyl-alpha-D-glucosamine 1-phosphate(2-) in the intracellular. N-Acetyl-D-glucosamine 1-phosphate 1,6-phosphomutase (EC 5.4.2.3), encoded by DRT101. KEGG R08193.
- H(+) + diphosphate(3-) + UDP-N-acetyl-alpha-D-glucosamine(2-) <-> H(+) + UTP (3-) + N-acetyl-alpha-D-glucosamine 1-phosphate(2-) in the intracellular. UTP:N-acetyl-alpha-D-glucosamine-1-phosphate uridylyltransferase (EC 2.7.7.23), encoded by UAP1. KEGG R00416.
- beta-D-fructofuranose 6-phosphate(2-) <-> alpha-D-glucose 6-phosphate(2-) in the intracellular. alpha-D-Glucose 6-phosphate ketol-isomerase (EC 5.3.1.9), encoded by TpMuguga_03g00346. KEGG R02740.
- H(+) + alpha-D-glucose 6-phosphate(2-) + ADP <-> ATP + alpha-D-glucose in the intracellular. ATP:alpha-D-glucose 6-phosphotransferase (EC 2.7.1.1, 2.7.1.2), encoded by HK or HK. KEGG R01786.
- an oligophosphate + alpha-D-glucose <-> an oligophosphate + alpha-D-glucose 6-phosphate(2-) in the intracellular. Polyphosphate:D-glucose 6-phosphotransferase (EC 2.7.1.63), encoded by HK or HK. KEGG R02189.
- H(+) + D-mannopyranose 6-phosphate(2-) + ADP <-> D-mannopyranose + ATP in the intracellular. ATP:D-mannose 6-phosphotransferase (EC 2.7.1.1, 2.7.1.7), encoded by HK or HK. KEGG R01326.
- 2 H(+) + D-mannopyranose 6-phosphate(2-) + Protein histidine <-> D-mannopyranose + Protein N(pi)-phospho-L-histidine in the intracellular. Protein-N(pai)-phosphohistidine:sugar N(pai)-phosphotransferase (EC 2.7.1.69), encoded by HK or HK. KEGG R02630.
- H(+) + ADP + beta-D-fructofuranose 6-phosphate(2-) <-> beta-D-fructofuranose + ATP in the intracellular. ATP:D-fructose 6-phosphotransferase (EC 2.7.1.1, 2.7.1.4), encoded by HK or HK. KEGG R00760, R00867.
- beta-D-fructofuranose 6-phosphate(2-) <-> D-mannopyranose 6-phosphate(2-) in the intracellular. D-mannose-6-phosphate aldose-ketose-isomerase (EC 5.3.1.8), encoded by MPI. KEGG R00772, R01819.
- alpha-D-mannose 1-phosphate(2-) <-> D-mannopyranose 6-phosphate(2-) in the intracellular. D-mannose 6-phosphate 1,6-phosphomutase (EC 5.4.2.8), encoded by PMM. KEGG R01818.
- H(+) + GTP + alpha-D-mannose 1-phosphate(2-) <-> diphosphate(3-) + GDP-alpha-D-mannose in the intracellular. GTP:alpha-D-mannose-1-phosphate guanylyltransferase (EC 2.7.7.13), encoded by TpMuguga_02g00639. KEGG R00885.
- H(+) + GDP-alpha-D-mannose + phosphate <-> H(+) + GDP(2-) + alpha-D-mannose 1-phosphate(2-) in the intracellular. GDP:D-mannose-1-phosphate guanylyltransferase (EC 2.7.7.22), encoded by TpMuguga_02g00639. KEGG R00883.
- L-glutamine zwitterion + beta-D-fructofuranose 6-phosphate(2-) <-> 2-ammonio-2-deoxy-D-glucopyranose 6-phosphate(1-) + L-glutamate in the intracellular. L-glutamine:D-fructose-6-phosphate isomerase (deaminating) (EC 2.6.1.16), encoded by glmS. KEGG R00768.
- H(+) + 2-ammonio-2-deoxy-D-glucopyranose 6-phosphate(1-) + ADP <-> ATP + 2-ammonio-2-deoxy-D-glucopyranose in the intracellular. ATP:D-glucosamine 6-phosphotransferase (EC 2.7.1.1, 2.7.1.59, 2.7.1.8), encoded by HK or HK. KEGG R01961.
- H2O + 2-ammonio-2-deoxy-D-glucopyranose 6-phosphate(1-) <-> NH4(+) + beta-D-fructofuranose 6-phosphate(2-) in the intracellular. D-glucosamine-6-phosphate aminohydrolase (ketol isomerizing) (EC 3.5.99.6), encoded by glmS. KEGG R00765.